# Nucleotide metabolism

Organism: Durio zibethinus
Source: MapMan bin assignment (PLAZA 5.0)

Nucleotide metabolism > purines (79):
- Duzib041G0408
- Duzib052G0013
- Duzib052G0127
- Duzib052G0360
- Duzib052G0802
- Duzib068G0177
- Duzib068G0202
- Duzib068G0684
- Duzib084G0008
- Duzib084G1110
- Duzib084G1154
- Duzib093G0276
- Duzib093G0431
- Duzib093G0687
- Duzib093G0913
- Duzib093G1420
- Duzib093G1449
- Duzib093G1500
- Duzib093G1528
- Duzib093G1867
- Duzib093G1890
- Duzib093G1902
- Duzib093G2094
- Duzib106G0787
- Duzib106G1265
- Duzib106G1491
- Duzib106G1976
- Duzib114G0739
- Duzib114G0763
- Duzib114G0857
- Duzib116G0196
- Duzib128G0100
- Duzib128G0169
- Duzib128G0432
- Duzib128G1349
- Duzib128G1375
- Duzib128G1423
- Duzib128G1665
- Duzib128G1923
- Duzib128G2033
- Duzib132G0434
- Duzib132G0946
- Duzib132G1085
- Duzib138G0641
- Duzib147G1152
- Duzib150G0160
- Duzib151G0238
- Duzib151G0257
- Duzib151G0442
- Duzib160G0251
- Duzib160G0783
- Duzib168G0412
- Duzib168G2389
- Duzib170G0402
- Duzib177G0154
- Duzib177G0274
- Duzib177G0324
- Duzib177G0906
- Duzib187G0619
- Duzib187G0702
- Duzib187G0722
- Duzib192G0381
- Duzib205G0652
- Duzib205G0945
- Duzib205G1650
- Duzib205G1827
- Duzib212G0361
- Duzib212G1047
- Duzib235G0257
- Duzib235G0413
- Duzib235G1249
- Duzib235G1331
- Duzib248G0188
- Duzib248G0861
- Duzib248G1352
- Duzib251G0589
- Duzib251G0930
- Duzib268G0620
- Duzib268G1306

Nucleotide metabolism > pyrimidines (43):
- Duzib212G0427
- Duzib128G0016
- Duzib114G0012
- Duzib213G0594
- Duzib248G0238
- Duzib128G0052
- Duzib268G1229
- Duzib084G0620
- Duzib213G0660
- Duzib211G0572
- Duzib168G0375
- Duzib187G1463
- Duzib168G2208
- Duzib151G0898
- Duzib264G0403
- Duzib132G0341
- Duzib187G1293
- Duzib268G0671
- Duzib248G0882
- Duzib213G0488
- Duzib106G0122
- Duzib187G0090
- Duzib213G0398
- Duzib068G0442
- Duzib068G1477
- Duzib133G0051
- Duzib170G0243
- Duzib187G0686
- Duzib147G0196
- Duzib093G1348
- Duzib213G0502
- Duzib147G1054
- Duzib248G0634
- Duzib264G0173
- Duzib114G0050
- Duzib151G0528
- Duzib132G1043
- Duzib147G1414
- Duzib147G0250
- Duzib084G0411
- Duzib187G1696
- Duzib052G0203
- Duzib264G0672

Nucleotide metabolism > deoxynucleotides (29):
Duzib133G0132, Duzib177G0936, Duzib093G0228, Duzib068G0699, Duzib205G2044, Duzib147G0503, Duzib205G1898, Duzib212G0509, Duzib187G1921, Duzib093G1417, Duzib268G1008, Duzib133G0748, Duzib235G0446, Duzib205G1062, Duzib084G0783, Duzib084G0871, Duzib116G0143, Duzib264G0869, Duzib248G0927, Duzib138G0880, Duzib138G1126, Duzib041G0157, Duzib116G0170, Duzib116G0455, Duzib248G0192,
Duzib041G0016, Duzib147G1033, Duzib147G0921, Duzib138G0533

Identifier: 6
Child terms with annotated genes: Nucleotide metabolism > purines (79); Nucleotide metabolism > pyrimidines (43); Nucleotide metabolism > deoxynucleotides (29)
